A KEGG organism pathway
Organism: Candidatus Nitrosopelagicus brevis (Prokaryotes > Archaea > Nitrososphaerota > Nitrosopelagicus)
Derived from the reference map by orthology, which does not show that the pathway is active here.

Reactions:
* 3-Oxohexanoyl-CoA <=> Butanoyl-CoA + Acetyl-CoA. Acetyl-CoA + Butanoyl-CoA <=> CoA + 3-Oxohexanoyl-CoA (R01177, EC 2.3.1.9). Catalysed by acetyl-CoA C-acetyltransferase: T478_1345, T478_0739.
* Acetoacetyl-CoA <=> Acetyl-CoA. 2 Acetyl-CoA <=> CoA + Acetoacetyl-CoA (R00238, EC 2.3.1.9). Catalysed by acetyl-CoA C-acetyltransferase: T478_1345, T478_0739.
* Primary alcohol <=> Aldehyde. Primary alcohol + NAD+ <=> Aldehyde + NADH + H+ (R00623, EC 1.1.1.1). Catalysed by alcohol dehydrogenase, propanol-preferring: T478_0521, T478_0389.

Name of this pathway: Fatty acid degradation - Candidatus Nitrosopelagicus brevis
KEGG pathway nbv00071
Class: Metabolism > Lipid metabolism
